A KEGG organism pathway
Organism: Paraburkholderia tropica (Prokaryotes > Bacteria > Betaproteobacteria > Paraburkholderia)
Projected from a reference pathway through KEGG orthologs, so not all of it need apply to this organism.
Only part of this genome's gene assignments is listed here.

Interactions and regulation (reference wiring, genes placed by orthology)
- G5S35_35290 [fhaB] is linked to Glycolipid (relation type not given).

Genes
- G5S35_03585: fimbrial biogenesis outer membrane usher protein [K07347]
- G5S35_34600: fimbrial biogenesis outer membrane usher protein [K07347]
- G5S35_21925: response regulator transcription factor [K07690]
- G5S35_06715: TolC family outer membrane protein [K12340]
- G5S35_35290: filamentous hemagglutinin N-terminal domain-containing protein [K15125]

Name of this pathway: Pertussis - Paraburkholderia tropica
KEGG pathway ptro05133
Class: Human Diseases > Infectious disease: bacterial
